Organism: Brassica rapa
Source: MapMan bin assignment (PLAZA 5.0)

Genes assigned to this bin (3):
- BraA06t26310Z
- BraA08t34133Z
- BraA09t36786Z

MapMan bin: Amino acid metabolism > biosynthesis > serine family > non-photorespiratory serine > phosphoserine aminotransferase
Identifier: 4.1.4.1.2
Parent bin: Amino acid metabolism > biosynthesis > serine family > non-photorespiratory serine
